Pentose and glucuronate interconversion in Chryseobacterium oranimense

Class: Carbohydrate metabolism. Proteins placed by automatic annotation (unreviewed entries).

Member: glucuronate isomerase (EC 5.3.1.12). Genes: uxaC (SAMN05421866_0392, A0A1M5JNE9)
  D-glucuronate = D-fructuronate [RHEA:13049]
  aldehydo-D-galacturonate = keto-D-tagaturonate [RHEA:27702]
Member: mannonate dehydratase (EC 4.2.1.8). Genes: uxuA (SAMN05421866_0394, A0A1M5JQ84)
  D-mannonate = 2-dehydro-3-deoxy-D-gluconate + H2O [RHEA:20097]
